Galactose metabolism - Falco rusticolus (gyrfalcon)
KEGG pathway frs00052
Organism: Falco rusticolus (gyrfalcon) (Eukaryotes > Animals > Birds > Falconiformes)
Derived from the reference map by orthology, which does not show that the pathway is active here.
Only part of this genome's gene assignments is listed here.
Class: Metabolism > Carbohydrate metabolism

[Galactose degradation, Leloir pathway, galactose => alpha-D-glucose-1P (module M00632, partly present)]
Step 1: D-Galactose <=> alpha-D-Galactose (R10619, EC 5.1.3.3). Catalysed by aldose 1-epimerase: GALM (119149762).
Step 2: alpha-D-Galactose => alpha-D-Galactose 1-phosphate. ATP + alpha-D-Galactose <=> ADP + alpha-D-Galactose 1-phosphate (R01092, EC 2.7.1.6). Catalysed by galactokinase: GALK1 (119157448).
Step 3: alpha-D-Galactose 1-phosphate + UDP-glucose <=> UDP-alpha-D-galactose + D-Glucose 1-phosphate. Reaction R00955.
Step 4: UDP-alpha-D-galactose <=> UDP-glucose. UDP-glucose <=> UDP-alpha-D-galactose (R00291, EC 5.1.3.2). Catalysed by UDP-glucose 4-epimerase: GALE (119144596).

[Further reactions]
D-Tagatose 6-phosphate <=> D-Tagatose 1,6-bisphosphate. D-Tagatose 6-phosphate + ATP <=> D-Tagatose 1,6-bisphosphate + ADP (R03236, EC 2.7.1.11). Catalysed by 6-phosphofructokinase 1: PFKP (119147606), PFKM (119159133).
D-Tagatose 6-phosphate <=> D-Tagatose 1,6-bisphosphate. CTP + D-Tagatose 6-phosphate <=> CDP + D-Tagatose 1,6-bisphosphate (R03237, EC 2.7.1.11). Catalysed by 6-phosphofructokinase 1: PFKP, PFKM.
D-Tagatose 6-phosphate <=> D-Tagatose 1,6-bisphosphate. UTP + D-Tagatose 6-phosphate <=> UDP + D-Tagatose 1,6-bisphosphate (R03238, EC 2.7.1.11). Catalysed by 6-phosphofructokinase 1: PFKP, PFKM.
D-Tagatose 6-phosphate <=> D-Tagatose 1,6-bisphosphate. ITP + D-Tagatose 6-phosphate <=> IDP + D-Tagatose 1,6-bisphosphate (R03239, EC 2.7.1.11). Catalysed by 6-phosphofructokinase 1: PFKP, PFKM.
UDP-alpha-D-galactose => Lactose. UDP-alpha-D-galactose + D-Glucose <=> UDP + Lactose (R00503, EC 2.4.1.22). Catalysed by beta-1,4-galactosyltransferase 1: B4GALT1 (119141387); beta-1,4-galactosyltransferase 2: B4GALT2 (119155403).
Lactose => alpha-D-Glucose + D-Galactose. Lactose + H2O <=> alpha-D-Glucose + D-Galactose (R01678, EC 3.2.1.108, 3.2.1.23). Catalysed by lactase-phlorizin hydrolase: LCT (119152062); beta-galactosidase: GLB1 (119146745).
alpha-D-Glucose <=> alpha-D-Glucose 6-phosphate. ATP + alpha-D-Glucose <=> ADP + alpha-D-Glucose 6-phosphate (R01786, EC 2.7.1.2). Catalysed by glucokinase: GCK (119140354).
alpha-D-Glucose 6-phosphate <=> alpha-D-Glucose. alpha-D-Glucose 6-phosphate + H2O <=> alpha-D-Glucose + Orthophosphate (R01788, EC 3.1.3.9). Catalysed by glucose-6-phosphatase: G6PC2 (119153006), G6PC3 (119158728), G6PC1 (119158766).
alpha-D-Galactosyl-(1->3)-1D-myo-inositol <=> D-Galactose + myo-Inositol. alpha-D-Galactosyl-(1->3)-1D-myo-inositol + H2O <=> myo-Inositol + D-Galactose (R01194, EC 3.2.1.22). Catalysed by alpha-galactosidase: GLA (119157365).
Raffinose => Sucrose. Raffinose + H2O <=> D-Galactose + Sucrose (R01103, EC 3.2.1.22). Catalysed by alpha-galactosidase: GLA.
Sucrose => D-Glucose + D-Fructose. Sucrose + H2O <=> D-Fructose + D-Glucose (R00801, EC 3.2.1.20). Catalysed by lysosomal alpha-glucosidase: 119146185, GAA (119155254); neutral alpha-glucosidase C: GANC (119150739).
Melibiose => D-Galactose + D-Glucose. Melibiose + H2O <=> D-Galactose + D-Glucose (R01101, EC 3.2.1.22). Catalysed by alpha-galactosidase: GLA.
Stachyose => D-Galactose + Raffinose. Stachyose + H2O <=> Raffinose + D-Galactose (R03634, EC 3.2.1.22). Catalysed by alpha-galactosidase: GLA.
D-Gal alpha 1->6D-Gal alpha 1->6D-Glucose => Melibiose + D-Galactose. D-Gal alpha 1->6D-Gal alpha 1->6D-Glucose + H2O <=> D-Galactose + Melibiose (R05549, EC 3.2.1.22). Catalysed by alpha-galactosidase: GLA.
D-Glucose 1-phosphate <=> alpha-D-Glucose 6-phosphate (R00959, EC 5.4.2.2). Catalysed by phosphoglucomutase: PGM1 (119155486).
3-beta-D-Galactosyl-sn-glycerol <=> Glycerol + D-Galactose. 3-beta-D-Galactosyl-sn-glycerol + H2O <=> D-Galactose + Glycerol (R01104, EC 3.2.1.22). Catalysed by alpha-galactosidase: GLA.
Epimelibiose <=> D-Mannose + D-Galactose. Epimelibiose + H2O <=> D-Mannose + D-Galactose (R01329, EC 3.2.1.22). Catalysed by alpha-galactosidase: GLA.
Melibiitol <=> D-Sorbitol + D-Galactose. Melibiitol + H2O <=> D-Sorbitol + D-Galactose (R02926, EC 3.2.1.22). Catalysed by alpha-galactosidase: GLA.

[Modules complete in this genome]
UDP-Gal biosynthesis, Gal => UDP-Gal (M00554)
